Pathway: Biotin metabolism - Lacrimispora sinapis
KEGG pathway lsia00780
Organism: Lacrimispora sinapis (Prokaryotes > Bacteria > Clostridia > Lacrimispora)
Genes are placed on KEGG's reference pathway by orthology. The organism may not use every step.
Only part of this genome's gene assignments is listed here.
Class: Metabolism > Metabolism of cofactors and vitamins

[Pimeloyl-ACP biosynthesis, BioC-BioH pathway, malonyl-ACP => pimeloyl-ACP (module M00572, partly present)]
1. Malonyl-[acyl-carrier protein] => Malonyl-[acp] methyl ester. Reaction R09543.
2. Malonyl-[acp] methyl ester => 3-Ketoglutaryl-[acp] methyl ester. Malonyl-[acp] methyl ester + Malonyl-[acyl-carrier protein] <=> 3-Ketoglutaryl-[acp] methyl ester + CO2 + Acyl-carrier protein (R10115, EC 2.3.1.179). Catalysed by 3-oxoacyl-[acyl-carrier-protein] synthase II: VIG27_11035.
3. 3-Ketoglutaryl-[acp] methyl ester => 3-Hydroxyglutaryl-[acp] methyl ester. 3-Ketoglutaryl-[acp] methyl ester + NADPH + H+ <=> 3-Hydroxyglutaryl-[acp] methyl ester + NADP+ (R10116, EC 1.1.1.100). Catalysed by 3-oxoacyl-[acyl-carrier protein] reductase: fabG (VIG27_00175), VIG27_06010.
4. 3-Hydroxyglutaryl-[acp] methyl ester => Enoylglutaryl-[acp] methyl ester. 3-Hydroxyglutaryl-[acp] methyl ester <=> Enoylglutaryl-[acp] methyl ester + H2O (R10117, EC 4.2.1.59). Catalysed by 3-hydroxyacyl-[acyl-carrier-protein] dehydratase: fabZ (VIG27_00190).
5. Enoylglutaryl-[acp] methyl ester => Glutaryl-[acp] methyl ester. Reaction R10118.
6. Glutaryl-[acp] methyl ester => 3-Ketopimeloyl-[acp] methyl ester. Glutaryl-[acp] methyl ester + Malonyl-[acyl-carrier protein] <=> 3-Ketopimeloyl-[acp] methyl ester + CO2 + Acyl-carrier protein (R10119, EC 2.3.1.179). Catalysed by 3-oxoacyl-[acyl-carrier-protein] synthase II: VIG27_11035.
7. 3-Ketopimeloyl-[acp] methyl ester => 3-Hydroxypimeloyl-[acp] methyl ester. 3-Ketopimeloyl-[acp] methyl ester + NADPH + H+ <=> 3-Hydroxypimeloyl-[acp] methyl ester + NADP+ (R10120, EC 1.1.1.100). Catalysed by 3-oxoacyl-[acyl-carrier protein] reductase: fabG, VIG27_06010.
8. 3-Hydroxypimeloyl-[acp] methyl ester => Enoylpimeloyl-[acp] methyl ester. 3-Hydroxypimeloyl-[acp] methyl ester <=> Enoylpimeloyl-[acp] methyl ester + H2O (R10121, EC 4.2.1.59). Catalysed by 3-hydroxyacyl-[acyl-carrier-protein] dehydratase: fabZ.
9. Enoylpimeloyl-[acp] methyl ester => Pimeloyl-[acyl-carrier protein] methyl ester. Reaction R10122.
10. Pimeloyl-[acyl-carrier protein] methyl ester => Pimeloyl-[acyl-carrier protein]. Reaction R09725.

[Further reactions]
* Dethiobiotin => Biotin. Dethiobiotin + Sulfur donor + 2 S-Adenosyl-L-methionine + 2 e- + 2 H+ <=> Biotin + 2 L-Methionine + 2 5'-Deoxyadenosine (R01078, EC 2.8.1.6). Catalysed by biotin synthase: bioB (VIG27_12565), hydE (VIG27_15215).
